MapMan bin: Protein homeostasis > ubiquitin-proteasome system
Species: Digitaria exilis
Database: MapMan bin assignment (PLAZA 5.0)
Identifier: 19.2
Parent bin: Protein homeostasis
Child terms with annotated genes: Protein homeostasis > ubiquitin-proteasome system > N-degron pathways (55); Protein homeostasis > ubiquitin-proteasome system > ubiquitin-fold protein conjugation (611); Protein homeostasis > ubiquitin-proteasome system > ubiquitin-fold protein deconjugation (109); Protein homeostasis > ubiquitin-proteasome system > membrane-associated protein degradation (70); Protein homeostasis > ubiquitin-proteasome system > 26S proteasome (97)

Protein homeostasis > ubiquitin-proteasome system > N-degron pathways (55):
- Dexi9B01G0036710
- Dexi9A01G0047060
- Dexi5B01G0003720
- Dexi9A01G0014890
- Dexi4A01G0017750
- Dexi3A01G0025340
- Dexi9A01G0014610
- Dexi6A01G0015980
- Dexi3B01G0026000
- Dexi7A01G0019350
- Dexi5B01G0004720
- Dexi9A01G0037790
- Dexi9A01G0014880
- Dexi4B01G0017380
- Dexi9B01G0013390
- Dexi4B01G0007080
- Dexi5B01G0007330
- Dexi1B01G0015920
- DexiUA01G0012530
- Dexi7A01G0018830
- Dexi5A01G0004570
- Dexi3B01G0012580
- Dexi3B01G0014920
- Dexi1A01G0017050
- Dexi6A01G0010850
- Dexi6B01G0015200
- Dexi3A01G0035930
- Dexi1B01G0019390
- Dexi9A01G0015130
- Dexi9B01G0046450
- Dexi1A01G0020740
- Dexi3A01G0012420
- Dexi5A01G0006860
- Dexi9A01G0014830
- Dexi9A01G0021880
- Dexi3A01G0014720
- Dexi4A01G0006760
- Dexi8A01G0016330
- Dexi9B01G0013720
- Dexi7A01G0022270
- Dexi3B01G0037880
- Dexi9B01G0013750
- Dexi8B01G0014600
- Dexi4B01G0018080
- Dexi2B01G0019160
- Dexi9B01G0013790
- Dexi7B01G0023030
- Dexi2A01G0020320
- DexiUA01G0012650
- Dexi9B01G0013730
- Dexi7B01G0020160
- Dexi6A01G0000040
- Dexi7B01G0019630
- Dexi4A01G0018460
- Dexi9B01G0021330

Protein homeostasis > ubiquitin-proteasome system > ubiquitin-fold protein conjugation (611):
Dexi1A01G0000310, Dexi1A01G0000320, Dexi1A01G0001650, Dexi1A01G0002690, Dexi1A01G0005300, Dexi1A01G0006200, Dexi1A01G0010270, Dexi1A01G0010680, Dexi1A01G0010930, Dexi1A01G0010940, Dexi1A01G0011200, Dexi1A01G0011390, Dexi1A01G0011940, Dexi1A01G0012080, Dexi1A01G0014100, Dexi1A01G0014770, Dexi1A01G0015610, Dexi1A01G0017390, Dexi1A01G0017400, Dexi1A01G0017410, Dexi1A01G0017860, Dexi1A01G0017900, Dexi1A01G0018140, Dexi1A01G0019360, Dexi1A01G0021000,
Dexi1A01G0023910, Dexi1A01G0024670, Dexi1A01G0024820, Dexi1A01G0026080, Dexi1A01G0026470, Dexi1A01G0026700, Dexi1A01G0027990, Dexi1A01G0028590, Dexi1A01G0028990, Dexi1A01G0029220, Dexi1A01G0029650, Dexi1A01G0029800, Dexi1A01G0032460, Dexi1B01G0000210, Dexi1B01G0001580, Dexi1B01G0002660, Dexi1B01G0005020, Dexi1B01G0010000, Dexi1B01G0010210, Dexi1B01G0010310, Dexi1B01G0010320, Dexi1B01G0010330, Dexi1B01G0010340, Dexi1B01G0010590, Dexi1B01G0010780,
Dexi1B01G0011950, Dexi1B01G0012070, Dexi1B01G0013320, Dexi1B01G0013900, Dexi1B01G0014650, Dexi1B01G0015290, Dexi1B01G0016260, Dexi1B01G0016270, Dexi1B01G0017060, Dexi1B01G0018020, Dexi1B01G0022820, Dexi1B01G0022970, Dexi1B01G0023570, Dexi1B01G0024940, Dexi1B01G0025260, Dexi1B01G0025520, Dexi1B01G0026250, Dexi1B01G0026480, Dexi1B01G0026840, Dexi1B01G0027520, Dexi1B01G0028510, Dexi1B01G0028660, Dexi1B01G0031600, Dexi2A01G0000090, Dexi2A01G0009140,
Dexi2A01G0009680, Dexi2A01G0010240, Dexi2A01G0010290, Dexi2A01G0011230, Dexi2A01G0011640, Dexi2A01G0011970, Dexi2A01G0012780, Dexi2A01G0014220, Dexi2A01G0014330, Dexi2A01G0014840, Dexi2A01G0016280, Dexi2A01G0017660, Dexi2A01G0017680, Dexi2A01G0017690, Dexi2A01G0017730, Dexi2A01G0018380, Dexi2A01G0019420, Dexi2A01G0020920, Dexi2A01G0021280, Dexi2A01G0024310, Dexi2A01G0024500, Dexi2A01G0024520, Dexi2A01G0024700, Dexi2A01G0025420, Dexi2A01G0025600,
Dexi2A01G0026290, Dexi2A01G0026500, Dexi2A01G0027570, Dexi2A01G0030170, Dexi2A01G0031020, Dexi2A01G0031040, Dexi2A01G0031640, Dexi2A01G0032160, Dexi2A01G0034720, Dexi2A01G0035290, Dexi2A01G0035800, Dexi2A01G0035810, Dexi2A01G0035950, Dexi2A01G0037400, Dexi2B01G0003730, Dexi2B01G0003740, Dexi2B01G0008340, Dexi2B01G0008960, Dexi2B01G0009560, Dexi2B01G0009610, Dexi2B01G0010570, Dexi2B01G0011000, Dexi2B01G0011260, Dexi2B01G0011970, Dexi2B01G0012460,
Dexi2B01G0013200, Dexi2B01G0013320, Dexi2B01G0013850, Dexi2B01G0015290, Dexi2B01G0016660, Dexi2B01G0017310, Dexi2B01G0018210, Dexi2B01G0019910, Dexi2B01G0022450, Dexi2B01G0023000, Dexi2B01G0023230, Dexi2B01G0023430, Dexi2B01G0024010, Dexi2B01G0024210, Dexi2B01G0024920, Dexi2B01G0025130, Dexi2B01G0029130, Dexi2B01G0029860, Dexi2B01G0029890, Dexi2B01G0029910, Dexi2B01G0030060, Dexi2B01G0030540, Dexi2B01G0033430, Dexi2B01G0034040, Dexi2B01G0034150,
Dexi2B01G0034520, Dexi2B01G0034530, Dexi2B01G0034630, Dexi2B01G0036430, Dexi3A01G0000220, Dexi3A01G0000330, Dexi3A01G0000460, Dexi3A01G0000580, Dexi3A01G0002550, Dexi3A01G0003680, Dexi3A01G0006890, Dexi3A01G0007630, Dexi3A01G0007940, Dexi3A01G0008420, Dexi3A01G0008720, Dexi3A01G0009270, Dexi3A01G0009620, Dexi3A01G0009730, Dexi3A01G0011460, Dexi3A01G0011900, Dexi3A01G0012310, Dexi3A01G0012570, Dexi3A01G0012970, Dexi3A01G0013180, Dexi3A01G0014330,
Dexi3A01G0014710, Dexi3A01G0016450, Dexi3A01G0016560, Dexi3A01G0017040, Dexi3A01G0017230, Dexi3A01G0018300, Dexi3A01G0020870, Dexi3A01G0021560, Dexi3A01G0022770, Dexi3A01G0022780, Dexi3A01G0023450, Dexi3A01G0026060, Dexi3A01G0026070, Dexi3A01G0026370, Dexi3A01G0026390, Dexi3A01G0026660, Dexi3A01G0028330, Dexi3A01G0028470, Dexi3A01G0029080, Dexi3A01G0032040, Dexi3A01G0033100, Dexi3A01G0033800, Dexi3A01G0034110, Dexi3A01G0034570, Dexi3A01G0035760,
Dexi3A01G0035790, Dexi3B01G0000190, Dexi3B01G0000330, Dexi3B01G0000510, Dexi3B01G0000700, Dexi3B01G0002630, Dexi3B01G0003700, Dexi3B01G0006880, Dexi3B01G0007570, Dexi3B01G0007910, Dexi3B01G0008560, Dexi3B01G0008880, Dexi3B01G0009390, Dexi3B01G0009730, Dexi3B01G0009850, Dexi3B01G0011540, Dexi3B01G0012060, Dexi3B01G0012410, Dexi3B01G0012730, Dexi3B01G0012740, Dexi3B01G0013250, Dexi3B01G0013450, Dexi3B01G0014540, Dexi3B01G0014910, Dexi3B01G0016710,
Dexi3B01G0016750, Dexi3B01G0016880, Dexi3B01G0017500, Dexi3B01G0017680, Dexi3B01G0018760, Dexi3B01G0019850, Dexi3B01G0021070, Dexi3B01G0021380, Dexi3B01G0022140, Dexi3B01G0022350, Dexi3B01G0023480, Dexi3B01G0023490, Dexi3B01G0024130, Dexi3B01G0025510, Dexi3B01G0027150, Dexi3B01G0027510, Dexi3B01G0029210, Dexi3B01G0029440, Dexi3B01G0030160, Dexi3B01G0033490, Dexi3B01G0034510, Dexi3B01G0035380, Dexi3B01G0035890, Dexi3B01G0036320, Dexi3B01G0037640,
Dexi3B01G0037670, Dexi4A01G0000050, Dexi4A01G0000070, Dexi4A01G0001430, Dexi4A01G0001670, Dexi4A01G0002240, Dexi4A01G0003920, Dexi4A01G0004930, Dexi4A01G0005070, Dexi4A01G0006090, Dexi4A01G0006230, Dexi4A01G0006460, Dexi4A01G0006760, Dexi4A01G0008300, Dexi4A01G0008880, Dexi4A01G0009390, Dexi4A01G0009400, Dexi4A01G0009720, Dexi4A01G0010090, Dexi4A01G0011240, Dexi4A01G0014140, Dexi4A01G0014150, Dexi4A01G0014550, Dexi4A01G0014570, Dexi4A01G0014590,
Dexi4A01G0014640, Dexi4A01G0014650, Dexi4A01G0014660, Dexi4A01G0014670, Dexi4A01G0019430, Dexi4A01G0019680, Dexi4A01G0019700, Dexi4A01G0019710, Dexi4A01G0019850, Dexi4A01G0019880, Dexi4A01G0020740, Dexi4A01G0023090, Dexi4A01G0023590, Dexi4A01G0023760, Dexi4B01G0000050, Dexi4B01G0000070, Dexi4B01G0001580, Dexi4B01G0001780, Dexi4B01G0002360, Dexi4B01G0004000, Dexi4B01G0004330, Dexi4B01G0004750, Dexi4B01G0005840, Dexi4B01G0006120, Dexi4B01G0007060,
Dexi4B01G0007080, Dexi4B01G0008660, Dexi4B01G0009210, Dexi4B01G0009760, Dexi4B01G0009770, Dexi4B01G0010070, Dexi4B01G0010440, Dexi4B01G0011490, Dexi4B01G0014130, Dexi4B01G0014140, Dexi4B01G0014570, Dexi4B01G0014590, Dexi4B01G0014610, Dexi4B01G0014630, Dexi4B01G0014640, Dexi4B01G0014660, Dexi4B01G0014670, Dexi4B01G0014680, Dexi4B01G0016830, Dexi4B01G0018900, Dexi4B01G0019200, Dexi4B01G0019220, Dexi4B01G0019230, Dexi4B01G0019360, Dexi4B01G0019390,
Dexi4B01G0020150, Dexi4B01G0022600, Dexi4B01G0023020, Dexi4B01G0023160, Dexi5A01G0000570, Dexi5A01G0002070, Dexi5A01G0002080, Dexi5A01G0002100, Dexi5A01G0003780, Dexi5A01G0004430, Dexi5A01G0008640, Dexi5A01G0008820, Dexi5A01G0012560, Dexi5A01G0013310, Dexi5A01G0014170, Dexi5A01G0015390, Dexi5A01G0015470, Dexi5A01G0015800, Dexi5A01G0015810, Dexi5A01G0016280, Dexi5A01G0019490, Dexi5A01G0019670, Dexi5A01G0022260, Dexi5A01G0022700, Dexi5A01G0024030,
Dexi5A01G0027320, Dexi5A01G0030100, Dexi5A01G0030740, Dexi5A01G0031440, Dexi5A01G0032020, Dexi5A01G0032810, Dexi5A01G0034430, Dexi5A01G0035140, Dexi5A01G0035630, Dexi5A01G0035940, Dexi5A01G0036080, Dexi5A01G0036120, Dexi5A01G0036800, Dexi5A01G0037350, Dexi5A01G0037360, Dexi5A01G0039540, Dexi5A01G0039620, Dexi5A01G0040080, Dexi5B01G0000550, Dexi5B01G0002090, Dexi5B01G0002100, Dexi5B01G0002120, Dexi5B01G0003800, Dexi5B01G0004530, Dexi5B01G0005980,
Dexi5B01G0009090, Dexi5B01G0009280, Dexi5B01G0013570, Dexi5B01G0014330, Dexi5B01G0015640, Dexi5B01G0015990, Dexi5B01G0016000, Dexi5B01G0016520, Dexi5B01G0019870, Dexi5B01G0022380, Dexi5B01G0022930, Dexi5B01G0023210, Dexi5B01G0024270, Dexi5B01G0024740, Dexi5B01G0028290, Dexi5B01G0030420, Dexi5B01G0031020, Dexi5B01G0031670, Dexi5B01G0032260, Dexi5B01G0032920, Dexi5B01G0034500, Dexi5B01G0035160, Dexi5B01G0035230, Dexi5B01G0035620, Dexi5B01G0035920,
Dexi5B01G0036030, Dexi5B01G0036090, Dexi5B01G0036670, Dexi5B01G0039290, Dexi5B01G0039760, Dexi5B01G0040160, Dexi6A01G0000340, Dexi6A01G0001130, Dexi6A01G0001410, Dexi6A01G0002870, Dexi6A01G0005040, Dexi6A01G0005360, Dexi6A01G0009680, Dexi6A01G0010540, Dexi6A01G0010850, Dexi6A01G0012000, Dexi6A01G0015210, Dexi6A01G0015220, Dexi6A01G0015230, Dexi6A01G0015290, Dexi6A01G0016640, Dexi6A01G0017090, Dexi6A01G0017110, Dexi6A01G0017350, Dexi6A01G0017610,
Dexi6A01G0019800, Dexi6A01G0019990, Dexi6A01G0020820, Dexi6A01G0021030, Dexi6A01G0021560, Dexi6B01G0000200, Dexi6B01G0000920, Dexi6B01G0001220, Dexi6B01G0002790, Dexi6B01G0004690, Dexi6B01G0004990, Dexi6B01G0006280, Dexi6B01G0007350, Dexi6B01G0008250, Dexi6B01G0008520, Dexi6B01G0010220, Dexi6B01G0011470, Dexi6B01G0013500, Dexi6B01G0013540, Dexi6B01G0014420, Dexi6B01G0015010, Dexi6B01G0015750, Dexi6B01G0015770, Dexi6B01G0016320, Dexi6B01G0018840,
Dexi6B01G0019050, Dexi6B01G0019800, Dexi6B01G0020570, Dexi7A01G0001580, Dexi7A01G0004820, Dexi7A01G0006630, Dexi7A01G0007980, Dexi7A01G0009060, Dexi7A01G0010270, Dexi7A01G0010610, Dexi7A01G0010890, Dexi7A01G0011880, Dexi7A01G0015890, Dexi7A01G0016510, Dexi7A01G0016520, Dexi7A01G0016530, Dexi7A01G0017360, Dexi7A01G0017370, Dexi7A01G0021610, Dexi7A01G0022240, Dexi7A01G0022790, Dexi7A01G0023640, Dexi7B01G0000360, Dexi7B01G0005690, Dexi7B01G0007570,
Dexi7B01G0009960, Dexi7B01G0011100, Dexi7B01G0011440, Dexi7B01G0011680, Dexi7B01G0016590, Dexi7B01G0017100, Dexi7B01G0017110, Dexi7B01G0017120, Dexi7B01G0018030, Dexi7B01G0023000, Dexi7B01G0023500, Dexi7B01G0024270, Dexi8A01G0000030, Dexi8A01G0000180, Dexi8A01G0000300, Dexi8A01G0000500, Dexi8A01G0000650, Dexi8A01G0001070, Dexi8A01G0002760, Dexi8A01G0004310, Dexi8A01G0007560, Dexi8A01G0009060, Dexi8A01G0010340, Dexi8A01G0017010, Dexi8B01G0000190,
Dexi8B01G0000340, Dexi8B01G0000470, Dexi8B01G0000600, Dexi8B01G0001020, Dexi8B01G0002420, Dexi8B01G0003710, Dexi8B01G0007950, Dexi8B01G0008730, Dexi8B01G0009260, Dexi8B01G0015270, Dexi9A01G0003320, Dexi9A01G0003870, Dexi9A01G0005710, Dexi9A01G0005730, Dexi9A01G0006010, Dexi9A01G0013160, Dexi9A01G0013460, Dexi9A01G0013880, Dexi9A01G0015220, Dexi9A01G0015900, Dexi9A01G0016020, Dexi9A01G0016030, Dexi9A01G0016410, Dexi9A01G0019210, Dexi9A01G0020720,
Dexi9A01G0021420, Dexi9A01G0021880, Dexi9A01G0022080, Dexi9A01G0022530, Dexi9A01G0022550, Dexi9A01G0029950, Dexi9A01G0029990, Dexi9A01G0031060, Dexi9A01G0032230, Dexi9A01G0035450, Dexi9A01G0036400, Dexi9A01G0037790, Dexi9A01G0038520, Dexi9A01G0038940, Dexi9A01G0039850, Dexi9A01G0039870, Dexi9A01G0040200, Dexi9A01G0041040, Dexi9A01G0041130, Dexi9A01G0042260, Dexi9A01G0043660, Dexi9A01G0044830, Dexi9A01G0045440, Dexi9A01G0045620, Dexi9A01G0047060,
Dexi9A01G0047620, Dexi9A01G0047840, Dexi9A01G0048700, Dexi9A01G0049610, Dexi9B01G0003060, Dexi9B01G0005440, Dexi9B01G0005740, Dexi9B01G0012010, Dexi9B01G0012370, Dexi9B01G0012380, Dexi9B01G0012500, Dexi9B01G0013290, Dexi9B01G0014750, Dexi9B01G0015290, Dexi9B01G0018740, Dexi9B01G0020310, Dexi9B01G0020910, Dexi9B01G0021330, Dexi9B01G0021470, Dexi9B01G0021980, Dexi9B01G0022000, Dexi9B01G0028830, Dexi9B01G0029270, Dexi9B01G0029960, Dexi9B01G0030970,
Dexi9B01G0034120, Dexi9B01G0035070, Dexi9B01G0035080, Dexi9B01G0036710, Dexi9B01G0037470, Dexi9B01G0037920, Dexi9B01G0038880, Dexi9B01G0038900, Dexi9B01G0039070, Dexi9B01G0039310, Dexi9B01G0040150, Dexi9B01G0040240, Dexi9B01G0042930, Dexi9B01G0044170, Dexi9B01G0044910, Dexi9B01G0046450, Dexi9B01G0046960, Dexi9B01G0046970, Dexi9B01G0047260, Dexi9B01G0048120, Dexi9B01G0049140, DexiUA01G0002400, DexiUA01G0005570, DexiUA01G0006010, DexiUA01G0009260,
DexiUA01G0010530, DexiUA01G0011380, DexiUA01G0011810, DexiUA01G0013480, DexiUA01G0014780, DexiUA01G0018240, DexiUA01G0019740, DexiUA01G0021740, DexiUA01G0022150, DexiUA01G0025100, DexiUA01G0025960

Protein homeostasis > ubiquitin-proteasome system > ubiquitin-fold protein deconjugation (109):
Dexi1A01G0005370, Dexi1A01G0018000, Dexi1A01G0022230, Dexi1A01G0030080, Dexi1A01G0031110, Dexi1A01G0031640, Dexi1A01G0031840, Dexi1B01G0005100, Dexi1B01G0016820, Dexi1B01G0020980, Dexi1B01G0030110, Dexi1B01G0030600, Dexi1B01G0030860, Dexi2A01G0003410, Dexi2A01G0003640, Dexi2A01G0020050, Dexi2A01G0021440, Dexi2A01G0022450, Dexi2A01G0027090, Dexi2A01G0035910, Dexi2A01G0036630, Dexi2B01G0003250, Dexi2B01G0003500, Dexi2B01G0020000, Dexi2B01G0020960,
Dexi2B01G0025760, Dexi2B01G0035260, Dexi3A01G0012170, Dexi3A01G0030110, Dexi3A01G0030150, Dexi3A01G0035830, Dexi3B01G0012240, Dexi3B01G0029340, Dexi3B01G0031300, Dexi3B01G0031350, Dexi3B01G0037730, Dexi4A01G0006200, Dexi4A01G0019470, Dexi4A01G0020430, Dexi4B01G0019850, Dexi5A01G0013150, Dexi5A01G0015510, Dexi5A01G0017360, Dexi5A01G0028380, Dexi5A01G0035620, Dexi5B01G0013410, Dexi5B01G0015670, Dexi5B01G0017670, Dexi5B01G0028640, Dexi5B01G0035610,
Dexi6A01G0001440, Dexi6A01G0002080, Dexi6A01G0017800, Dexi6A01G0019020, Dexi6A01G0019140, Dexi6A01G0019690, Dexi6A01G0021500, Dexi6B01G0001920, Dexi6B01G0016460, Dexi6B01G0018170, Dexi6B01G0018720, Dexi6B01G0020510, Dexi7A01G0005380, Dexi7A01G0006020, Dexi7A01G0006420, Dexi7A01G0006460, Dexi7A01G0008340, Dexi7A01G0016020, Dexi7A01G0021410, Dexi7A01G0022210, Dexi7A01G0022500, Dexi7B01G0006920, Dexi7B01G0007330, Dexi7B01G0007380, Dexi7B01G0009180,
Dexi7B01G0022090, Dexi7B01G0022970, Dexi7B01G0023220, Dexi8A01G0001660, Dexi8A01G0008800, Dexi8A01G0009890, Dexi8A01G0013070, Dexi8B01G0007700, Dexi8B01G0008830, Dexi8B01G0011790, Dexi9A01G0000200, Dexi9A01G0004380, Dexi9A01G0013920, Dexi9A01G0020880, Dexi9A01G0026240, Dexi9A01G0036090, Dexi9A01G0040330, Dexi9A01G0044220, Dexi9A01G0044650, Dexi9A01G0047200, Dexi9A01G0049100, Dexi9B01G0000240, Dexi9B01G0004080, Dexi9B01G0014710, Dexi9B01G0020410,
Dexi9B01G0025110, Dexi9B01G0034790, Dexi9B01G0039430, Dexi9B01G0043500, Dexi9B01G0043920, Dexi9B01G0046610, Dexi9B01G0048570, DexiUA01G0010920, DexiUA01G0017350

Protein homeostasis > ubiquitin-proteasome system > membrane-associated protein degradation (70):
Dexi1B01G0007810 Dexi4A01G0021710 Dexi9B01G0039870 Dexi6B01G0012420 Dexi1A01G0008100 Dexi2A01G0002070 Dexi4A01G0000560 Dexi2B01G0002040 Dexi2B01G0034040 DexiUA01G0018860 Dexi9B01G0028970 Dexi4B01G0011070 Dexi4A01G0010760 Dexi7B01G0016940 Dexi6B01G0011350 Dexi9A01G0048060 Dexi9A01G0000830 Dexi4A01G0018290 Dexi9A01G0031170 Dexi6A01G0015780 Dexi4B01G0000660 Dexi9A01G0047450 Dexi5A01G0016100 Dexi5B01G0032260 Dexi1A01G0006610
Dexi1B01G0006240 Dexi2B01G0016120 Dexi9B01G0000750 Dexi9A01G0040760 Dexi9B01G0047470 Dexi9A01G0048070 Dexi2A01G0017180 Dexi9A01G0022230 Dexi3B01G0013900 Dexi9A01G0032130 Dexi3A01G0021750 Dexi6A01G0014100 Dexi1A01G0006450 Dexi3B01G0019870 Dexi9B01G0047480 Dexi9A01G0030080 Dexi3B01G0022350 Dexi7B01G0011310 Dexi2A01G0027280 Dexi9B01G0021630 Dexi4B01G0017890 Dexi4A01G0012130 Dexi5A01G0006830 Dexi5B01G0007290 DexiUA01G0019640
Dexi4A01G0018700 Dexi9B01G0046210 Dexi4B01G0018360 Dexi7A01G0010480 Dexi9B01G0030850 Dexi3A01G0013640 Dexi7A01G0016330 Dexi4B01G0020960 Dexi9B01G0008600 Dexi7B01G0018860 Dexi5A01G0032020 Dexi2A01G0035290 Dexi3A01G0019340 Dexi9A01G0046940 Dexi4B01G0012230 Dexi5B01G0016310 Dexi9A01G0008980 Dexi9B01G0030040 Dexi6B01G0013260 Dexi7A01G0018240

Protein homeostasis > ubiquitin-proteasome system > 26S proteasome (97):
- Dexi1A01G0003100
- Dexi1A01G0003940
- Dexi1A01G0006670
- Dexi1A01G0008220
- Dexi1A01G0008590
- Dexi1A01G0013290
- Dexi1A01G0019540
- Dexi1A01G0021350
- Dexi1A01G0027130
- Dexi1A01G0030600
- Dexi1B01G0003210
- Dexi1B01G0003800
- Dexi1B01G0004040
- Dexi1B01G0006310
- Dexi1B01G0007900
- Dexi1B01G0008220
- Dexi1B01G0012560
- Dexi1B01G0018170
- Dexi1B01G0019890
- Dexi1B01G0028340
- Dexi1B01G0029400
- Dexi2A01G0022550
- Dexi2A01G0024420
- Dexi2A01G0024630
- Dexi2A01G0029500
- Dexi2A01G0033080
- Dexi2A01G0037370
- Dexi2B01G0021070
- Dexi2B01G0023140
- Dexi2B01G0023380
- Dexi2B01G0028360
- Dexi2B01G0036380
- Dexi3A01G0013610
- Dexi3A01G0014470
- Dexi3A01G0023750
- Dexi3B01G0013860
- Dexi3B01G0014670
- Dexi3B01G0024450
- Dexi4A01G0003840
- Dexi4A01G0005100
- Dexi4A01G0005460
- Dexi4A01G0016560
- Dexi4A01G0017000
- Dexi4A01G0018590
- Dexi4B01G0002630
- Dexi4B01G0003950
- Dexi4B01G0005390
- Dexi4B01G0005810
- Dexi4B01G0007050
- Dexi4B01G0016330
- Dexi4B01G0016760
- Dexi4B01G0018200
- Dexi5A01G0012160
- Dexi5B01G0012480
- Dexi5B01G0030560
- Dexi6A01G0007680
- Dexi6A01G0007900
- Dexi6A01G0019210
- Dexi6A01G0020730
- Dexi6A01G0020800
- Dexi6B01G0006410
- Dexi6B01G0006610
- Dexi6B01G0018090
- Dexi6B01G0018230
- Dexi6B01G0019720
- Dexi6B01G0019780
- Dexi7A01G0010460
- Dexi7A01G0018320
- Dexi7B01G0011290
- Dexi7B01G0018180
- Dexi7B01G0018990
- Dexi7B01G0022510
- Dexi8A01G0015430
- Dexi8B01G0009900
- Dexi8B01G0013700
- Dexi9A01G0000990
- Dexi9A01G0006370
- Dexi9A01G0012480
- Dexi9A01G0015560
- Dexi9A01G0027750
- Dexi9A01G0033850
- Dexi9A01G0038300
- Dexi9A01G0041510
- Dexi9A01G0045290
- Dexi9B01G0000890
- Dexi9B01G0006050
- Dexi9B01G0012920
- Dexi9B01G0015870
- Dexi9B01G0026670
- Dexi9B01G0032660
- Dexi9B01G0037250
- Dexi9B01G0040710
- Dexi9B01G0044550
- DexiUA01G0002230
- DexiUA01G0017400
- DexiUA01G0017830
- DexiUA01G0023290
